EMBL GEMs Acetomicrobium mobile DSM 13181: Nitrogen metabolism
Organism: Acetomicrobium mobile DSM 13181
7 reactions and 8 genes.
The model file names no subsystems; reactions are grouped by the subsystem or pathway that their identifiers have in BiGG, VMH, KEGG or MetaCyc, so a group may be only a fragment of its pathway.

1. Allantoinase (ALLTN), EC 3.5.2.5
   Allantoin + H2O → Allantoate + H+  (cytosol)
   Genes: WP_014806435.1 or WP_014806955.1 or WP_014807703.1 or WP_014807762.1

2. Carbamate kinase (CBMKr), EC 2.7.2.2
   ATP + CO2 + Ammonium ⇌ ADP + Carbamoyl phosphate + 2 H+  (cytosol)
   Genes: WP_014807251.1

3. Nitrate reductase (Menaquinol-8) (periplasm) (NO3R2bpp), EC 1.7.99.4
   Menaquinol 8 [cytosol] + Nitrate [periplasm] → Menaquinone 8 [cytosol] + H2O [periplasm] + Nitrite [periplasm]

4. Nitrite Reductase (Ubiquinole-8, periplasm) (NTRIR3pp)
   3 Ubiquinol-8 [cytosol] + 2 H+ [periplasm] + Nitrite [periplasm] → 3 Ubiquinone-8 [cytosol] + 2 H2O [periplasm] + Ammonium [periplasm]

5. Nitric oxide reductase (rubredoxin) (NORRDX)
   2 H+ + 2 Nitric oxide + 2 Rubredoxin reduced → H2O + Nitrous oxide + 2 Rubredoxin oxidized  (cytosol)
   Genes: WP_014806306.1 and WP_014807850.1

6. Nitrous oxide reductase (nadh) (N2OR), EC 1.7.99.6
   H+ + Nitrous oxide + Nicotinamide adenine dinucleotide - reduced → H2O + Nicotinamide adenine dinucleotide + Nitrogen  (cytosol)
   Genes: WP_014807573.1

7. Ureidoglycolate hydrolase (UGLYCH), EC 3.5.3.19
   2 H+ + H2O + (-)-Ureidoglycolate → CO2 + Glyoxylate + 2 Ammonium  (cytosol)